Chd3
Organism: Mus musculus (translated from human by orthology)
Evidence: text mining, prediction, high-throughput screens or automatic expansion of pathway diagrams; not curated as such by hand
Identifier: B1AR17

Text-mined or predicted regulation:
1. Cdk2 (Cyclin-dependent kinase 2) acts on Chd3 [NetworKIN; PMID 17570479]
2. Gsk3b (Glycogen synthase kinase-3 beta) acts on Chd3 [NetworKIN; PMID 17570479]
3. Mapk14 (Mitogen-activated protein kinase 14) acts on Chd3 [NetworKIN; PMID 17570479]
4. E2f4 (Transcription factor E2F4) regulates transcription of Chd3 [HTRIdb, PAZAR, DoRothEA confidence D; PMID 17531812]
5. Transcription factors without a cited paper, each regulates transcription of Chd3: Batf, Ebf1 [ENCODE-distal]; Ctcf, Egr1, Ets1, Gata2, Gata3, Hnf4a, Mitf, Stat1, Tfap2c [PAZAR, DoRothEA confidence D]; Znf263 [HOCOMOCO, JASPAR, PAZAR, DoRothEA confidence C]; Znf740 [ReMap, DoRothEA confidence D]
6. Phosphorylation at Ser765 by Cdk2 [KEA; PMID 17570479]; Gsk3b [KEA; PMID 17570479]; Mapk14 [KEA; PMID 17570479]
7. Phosphorylation at Ser1653 by Gsk3b [KEA; PMID 17570479]; Mapk14 [KEA; PMID 17570479]